Lipids in Shewanella algae MARS 14
Subsystem of EMBL GEMs Shewanella algae MARS 14, a genome-scale metabolic model of Shewanella algae MARS 14. It holds 4 reactions and 2 genes.
The model file names no subsystems; reactions are grouped by the subsystem or pathway that their identifiers have in BiGG, VMH, KEGG or MetaCyc, so a group may be only a fragment of its pathway.

- Acetyl-CoA + Decanoyl CoA <-> 3-Oxododecanoyl-CoA + CoA in the cytosol. Acetyl CoA C acyltransferase  decanoyl CoA (EC 2.3.1.16), no gene assigned.
- Acetyl-CoA + Dodecanoyl CoA n C120CoA <-> 3-Oxotetradecanoyl-CoA + CoA in the cytosol. Acetyl CoA C acyltransferase  dodecanoyl CoA, no gene assigned.
- NAD+ + Decanoyl CoA <-> Trans-Dec-2-enoyl-CoA + H+ + NADH in the cytosol. Acyl CoA dehydrogenase  decanoyl CoA (EC 1.1.1, 1.3.99.3), encoded by E1N14_RS07810 [WP_025009787_1] or caiA [WP_025010094_1].
- NAD+ + Dodecanoyl CoA n C120CoA <-> H+ + NADH + Trans Dodec 2 enoyl CoA in the cytosol. Acyl CoA dehydrogenase  dodecanoyl CoA, encoded by E1N14_RS07810 [WP_025009787_1] or caiA [WP_025010094_1].